Clusters of the STRING functional association network
Organism: Halanaerobium congolense

Starch and sucrose metabolism: glgA, glgB, glgC, SES73053.1, SES73278.1, SES73303.1, SES73332.1, SES73353.1, SES83908.1, SES84228.1, glgC-2, SES81740.1, SES81762.1, SES83310.1, SET02464.1, SET23591.1, SET23613.1, SET29446.1, SET29687.1, SET29808.1, SET39703.1, SET46081.1, SET78428.1, SET82153.1, glgC-3
Starch and sucrose metabolism: glgA, glgB, glgC, SES73053.1, SES73278.1, SES73353.1, SES83908.1, glgC-2, SES83310.1, SET02464.1, SET23591.1, SET23613.1, SET29446.1, SET29687.1, SET29808.1, glgC-3
Glycogen metabolic process, and Membrane raft: glgA, glgB, glgC, SES73053.1, SES73353.1, glgC-2, SET23591.1, SET23613.1, SET29808.1, glgC-3
Glycogen biosynthesis, and 1,4-alpha-oligoglucan phosphorylase activity: glgA, glgB, glgC, SES73053.1, SES73353.1
RNA polymerase, and Transcription antitermination: rpoA, rpoZ, nusA, nusG, rpoC, rpoB
Glycosyl hydrolase, all-beta, and Glycosidase: SES73278.1, SES83908.1, SES83310.1, SET02464.1, SET29446.1
Trehalose metabolic process, and Six-hairpin glycosidase superfamily: SES84228.1, SES81740.1, SES81762.1, SET46081.1, SET78428.1
Mixed, incl. Lysyltransferase activity, and Diacylglycerol/lipid kinase: SET34049.1, SET61709.1, SET61738.1, SET61759.1, SET61786.1, SET73584.1, mprF, SET76214.1
Mostly uncharacterized, incl. ROK family, and LysR, substrate-binding: SET60125.1, SET59975.1, SET59998.1, hprK, SET60033.1, SET60054.1, SET60074.1, SET60092.1, whiA, SET63501.1, SET63529.1, SET63551.1, SET63573.1, SET63594.1, SET63612.1, SET63691.1, SET69253.1
Mixed, incl. ROK family, and Regulation of catabolic process: SET59975.1, SET59998.1, hprK, SET60033.1, SET60074.1, SET60092.1, whiA
Mixed, incl. LysR, substrate-binding, and Adenylate kinase activity: SET60054.1, SET63501.1, SET63529.1, SET63551.1, SET63573.1, SET63594.1, SET63612.1, SET63691.1
Mixed, incl. Periplasmic binding protein-like I, and Branched-chain amino acid transport system / permease component: SES65703.1, rbsK, rbsD, rbsA, SES65802.1, SES65828.1, SES71710.1, SES71739.1, SES71771.1, SES74118.1, SET03055.1, SET11047.1, SET11074.1, SET11094.1, SET11122.1, SET11156.1, SET36590.1, SET39599.1, SET41796.1, SET41815.1, SET41840.1, SET41868.1, SET41890.1, SET46785.1, SET46809.1, SET46885.1, SET46906.1, SET54966.1, SET55039.1, SET55065.1, SET55083.1, SET55113.1, SET55147.1, SET55178.1, SET55206.1, SET55237.1, SET55270.1, SET55298.1, SET77238.1, SET77008.1, SET77050.1, SET78409.1, SET85023.1
Mixed, incl. Periplasmic binding protein-like I, and Branched-chain amino acid transport system / permease component: SES65703.1, rbsK, rbsD, rbsA, SES65802.1, SES65828.1, SES71710.1, SES71739.1, SES71771.1, SES74118.1, SET11047.1, SET11074.1, SET11094.1, SET11122.1, SET11156.1, SET36590.1, SET39599.1, SET41796.1, SET41815.1, SET41840.1, SET41868.1, SET41890.1, SET46785.1, SET46809.1, SET46885.1, SET46906.1, SET55083.1, SET55113.1, SET55147.1, SET77238.1, SET77008.1, SET78409.1, SET85023.1
Mixed, incl. Branched-chain amino acid transport system / permease component, and Periplasmic binding protein-like I: SES65703.1, rbsK, rbsD, rbsA, SES65802.1, SES65828.1, SES71710.1, SES71739.1, SES71771.1, SET11047.1, SET11074.1, SET11094.1, SET11122.1, SET41796.1, SET41815.1, SET41840.1, SET41868.1, SET41890.1, SET46785.1, SET46809.1, SET46885.1, SET55083.1, SET55113.1, SET55147.1, SET85023.1
Mixed, incl. Branched-chain amino acid transport system / permease component, and Periplasmic binding protein domain: SES65703.1, rbsK, rbsD, rbsA, SES65802.1, SES65828.1, SES71710.1, SES71739.1, SES71771.1, SET11047.1, SET11074.1, SET11094.1, SET11122.1, SET46785.1, SET46809.1, SET46885.1, SET55083.1, SET55113.1, SET55147.1, SET85023.1
Mixed, incl. Periplasmic binding protein domain, and ABC-type carbohydrate transporter activity: SES65703.1, rbsK, rbsD, rbsA, SES65802.1, SES65828.1, SES71710.1, SES71739.1, SES71771.1, SET46785.1, SET46809.1, SET46885.1, SET55083.1, SET55113.1, SET55147.1
Periplasmic binding protein domain, and ABC-type carbohydrate transporter activity: SES71710.1, SES71739.1, SES71771.1, SET46785.1, SET46809.1, SET46885.1
Mixed, incl. Monosaccharide binding, and Periplasmic binding protein: rbsK, rbsD, rbsA, SES65802.1, SES65828.1
ABC transporter substrate-binding protein PnrA-like, and ABC transporter: SET11047.1, SET11074.1, SET11094.1, SET11122.1, SET85023.1
Mixed, incl. Membrane transport protein, and Transcriptional regulator LacI/GalR-like, sensor domain: SET41796.1, SET41815.1, SET41840.1, SET41868.1, SET41890.1
The UbiC transcription regulator-associated (UTRA) domain is a conserved ligand-binding domain that has a similar fold to PUBMED:12757941. It is believed to modulate activity of bacterial transcription factors in response to binding small molecules., and Periplasmic binding protein-like domain: SET11156.1, SET36590.1, SET39599.1, SET46906.1, SET78409.1
Mixed, incl. Oxidoreductase family, C-terminal alpha/beta domain, and Xylose isomerase-like TIM barrel: SET03055.1, SET54966.1, SET55039.1, SET55065.1, SET55178.1, SET55206.1, SET55237.1, SET55270.1, SET55298.1, SET77050.1
Oxidoreductase family, C-terminal alpha/beta domain, and Xylose isomerase-like TIM barrel: SET55039.1, SET55065.1, SET55178.1, SET55206.1, SET77050.1
Mixed, incl. Bacterial extracellular solute-binding protein, and ABC-type maltose transporter activity: SES83828.1, SES82347.1, SES82423.1, SES82445.1, SET22981.1, SET23005.1, SET23032.1, SET34028.1, SET34068.1, SET34089.1, SET34106.1, SET34158.1, SET39639.1, SET39661.1, SET39684.1, SET68450.1, SET68468.1, SET68484.1, SET68504.1, SET68525.1, SET68542.1, SET68559.1, SET68577.1, SET68591.1, SET68609.1, SET68628.1, SET68646.1, SET68662.1, SET68676.1, SET68694.1, SET68724.1, SET68744.1, SET68781.1, SET77087.1, SET77105.1, SET77070.1, SET78387.1
Mixed, incl. Bacterial extracellular solute-binding protein, and ABC-type maltose transporter activity: SES83828.1, SES82347.1, SES82423.1, SES82445.1, SET22981.1, SET23005.1, SET23032.1, SET34028.1, SET34068.1, SET34089.1, SET34106.1, SET34158.1, SET39639.1, SET39661.1, SET39684.1, SET68577.1, SET68591.1, SET68609.1, SET77087.1, SET77105.1, SET77070.1, SET78387.1
ABC-type maltose transporter activity, and Bacterial extracellular solute-binding protein: SES82347.1, SES82423.1, SES82445.1, SET22981.1, SET23005.1, SET23032.1, SET68577.1, SET68591.1, SET68609.1, SET77087.1, SET77105.1, SET77070.1, SET78387.1
Mixed, incl. ABC-type maltose transporter activity, and Bacterial extracellular solute-binding protein: SET22981.1, SET23005.1, SET23032.1, SET68577.1, SET68591.1, SET68609.1, SET78387.1
ATP synthesis: ppa, atpC, atpD-2, atpG, atpA-2, atpH, atpF, atpE, atpE-2, atpB-2
Mixed, incl. Peptidase family M50, and 4Fe-4S dicluster domain: SET34028.1, SET34068.1, SET34089.1, SET34106.1, SET34158.1
Mostly uncharacterized, incl. GntP family permease, and Galactosidase activity: SET68450.1, SET68468.1, SET68484.1, SET68504.1, SET68525.1, SET68542.1, SET68559.1, SET68628.1, SET68646.1, SET68662.1, SET68676.1, SET68694.1, SET68724.1, SET68744.1, SET68781.1
Mixed, incl. Galactosidase activity, and Glycosyl transferases group 1: SET68628.1, SET68646.1, SET68662.1, SET68676.1, SET68694.1
Mixed, incl. Periplasmic binding protein-like domain, and Sister chromatid cohesion: SET68484.1, SET68504.1, SET68525.1, SET68542.1, SET68559.1
CF(1), and CF(0): atpG, atpA-2, atpH, atpE, atpB-2
Mixed, incl. O-Antigen nucleotide sugar biosynthesis, and Polysaccharide biosynthetic process: SES72622.1, SET42644.1, SET42696.1, SET54940.1, SET62622.1, SET65646.1, SET65666.1, SET65693.1, SET65708.1, SET65733.1, SET65756.1, SET65773.1, SET65800.1, SET65821.1, SET65840.1, SET65856.1, SET65879.1, SET65899.1, SET65919.1, SET65958.1, SET65979.1, SET65999.1, SET66017.1, SET66067.1, SET66085.1, SET66108.1, SET66121.1, SET66165.1, SET66192.1, SET67250.1, SET67663.1, SET66785.1, SET67687.1, SET66931.1, SET70535.1, SET70555.1, SET70593.1, SET70608.1, SET70621.1, SET70640.1, SET70657.1, SET70670.1, SET70729.1, SET70748.1, SET70770.1, SET70786.1, SET70802.1, SET70824.1, SET70842.1, SET70858.1, SET70480.1, SET70494.1, SET70517.1
O-Antigen nucleotide sugar biosynthesis, and Polysaccharide biosynthetic process: SES72622.1, SET42644.1, SET42696.1, SET54940.1, SET62622.1, SET65646.1, SET65666.1, SET65693.1, SET65708.1, SET65733.1, SET65756.1, SET65773.1, SET65800.1, SET65821.1, SET65840.1, SET65856.1, SET65879.1, SET65899.1, SET65919.1, SET65958.1, SET65979.1, SET65999.1, SET66017.1, SET66067.1, SET66085.1, SET66108.1, SET66121.1, SET66165.1, SET66192.1, SET67250.1, SET67663.1, SET66785.1, SET67687.1, SET66931.1, SET70657.1, SET70748.1, SET70770.1, SET70786.1, SET70802.1, SET70824.1, SET70842.1, SET70858.1
O-Antigen nucleotide sugar biosynthesis, and Polysaccharide biosynthetic process: SES72622.1, SET42644.1, SET42696.1, SET54940.1, SET62622.1, SET65899.1, SET65919.1, SET65958.1, SET65979.1, SET65999.1, SET66017.1, SET66067.1, SET66085.1, SET66108.1, SET66121.1, SET66165.1, SET66192.1, SET67250.1, SET67663.1, SET66785.1, SET67687.1, SET66931.1, SET70657.1, SET70748.1, SET70770.1, SET70786.1, SET70802.1, SET70824.1, SET70842.1
O-Antigen nucleotide sugar biosynthesis, and Bacterial sugar transferase: SES72622.1, SET42644.1, SET42696.1, SET54940.1, SET62622.1, SET65899.1, SET65919.1, SET66165.1, SET66192.1, SET67250.1, SET67663.1, SET66785.1, SET67687.1, SET66931.1, SET70657.1, SET70748.1, SET70770.1, SET70786.1, SET70802.1, SET70824.1, SET70842.1
O-Antigen nucleotide sugar biosynthesis: SET42696.1, SET65899.1, SET66165.1, SET66192.1, SET70657.1, SET70748.1, SET70770.1, SET70786.1, SET70802.1, SET70842.1
Polyketide sugar unit biosynthesis, and Cell aggregation: SET70748.1, SET70770.1, SET70786.1, SET70802.1, SET70842.1
Mixed, incl. CoA-binding domain, and Protein tyrosine kinase activity: SET42644.1, SET54940.1, SET65919.1, SET67250.1, SET67663.1, SET66785.1, SET67687.1
